# Galactose metabolism - Dyella jiangningensis
KEGG pathway dji00052
Organism: Dyella jiangningensis (Prokaryotes > Bacteria > other Gammaproteobacteria > Dyella)
The steps and any description are KEGG's general ones. This genome's genes are matched to them by orthology.
Class: Metabolism > Carbohydrate metabolism

## Galactonate degradation, De Ley-Doudoroff pathway, galactonate => glycerate-3P (module M00552, complete in this genome)
1) D-Galactonate => 2-Dehydro-3-deoxy-D-galactonate. D-Galactonate <=> 2-Dehydro-3-deoxy-D-galactonate + H2O (R03033, EC 4.2.1.6). Catalysed by galactonate dehydratase: CH75_21370.
2) 2-Dehydro-3-deoxy-D-galactonate => 2-Dehydro-3-deoxy-6-phospho-D-galactonate. ATP + 2-Dehydro-3-deoxy-D-galactonate <=> ADP + 2-Dehydro-3-deoxy-6-phospho-D-galactonate (R03387, EC 2.7.1.58). Catalysed by 2-dehydro-3-deoxygalactonokinase: CH75_21380.
3) 2-Dehydro-3-deoxy-6-phospho-D-galactonate => D-Glyceraldehyde 3-phosphate. 2-Dehydro-3-deoxy-6-phospho-D-galactonate <=> Pyruvate + D-Glyceraldehyde 3-phosphate (R01064, EC 4.1.2.21). Catalysed by 2-dehydro-3-deoxyphosphogalactonate aldolase: CH75_21375.
4) D-Glyceraldehyde 3-phosphate => 3-Phospho-D-glyceroyl phosphate. D-Glyceraldehyde 3-phosphate + Orthophosphate + NAD+ <=> 3-Phospho-D-glyceroyl phosphate + NADH + H+ (R01061, EC 1.2.1.12). Catalysed by glyceraldehyde 3-phosphate dehydrogenase (phosphorylating): gapA (CH75_00750), gapA (CH75_23830).
5) 3-Phospho-D-glyceroyl phosphate => 3-Phospho-D-glycerate. ATP + 3-Phospho-D-glycerate <=> ADP + 3-Phospho-D-glyceroyl phosphate (R01512, EC 2.7.2.3). Catalysed by phosphoglycerate kinase: CH75_00800, CH75_23880.

## Galactose degradation, Leloir pathway, galactose => alpha-D-glucose-1P (module M00632, partly present)
1) D-Galactose <=> alpha-D-Galactose (R10619, EC 5.1.3.3). Catalysed by aldose 1-epimerase: CH75_21390, CH75_19345, CH75_20985.
2) alpha-D-Galactose => alpha-D-Galactose 1-phosphate. Reaction R01092. No gene is listed for this step.
3) alpha-D-Galactose 1-phosphate + UDP-glucose <=> UDP-alpha-D-galactose + D-Glucose 1-phosphate. Reaction R00955. No gene is listed for this step.
4) UDP-alpha-D-galactose <=> UDP-glucose. UDP-glucose <=> UDP-alpha-D-galactose (R00291, EC 5.1.3.2). Catalysed by UDP-glucose 4-epimerase: CH75_02420, CH75_24215, CH75_01135, CH75_07845, CH75_11130.

## Further reactions
- D-Tagatose 6-phosphate <=> D-Tagatose 1,6-bisphosphate. D-Tagatose 6-phosphate + ATP <=> D-Tagatose 1,6-bisphosphate + ADP (R03236, EC 2.7.1.11). Catalysed by 6-phosphofructokinase 2: CH75_22550; ATP-dependent phosphofructokinase / diphosphate-dependent phosphofructokinase: CH75_22555.
- D-Tagatose 6-phosphate <=> D-Tagatose 1,6-bisphosphate. CTP + D-Tagatose 6-phosphate <=> CDP + D-Tagatose 1,6-bisphosphate (R03237, EC 2.7.1.11). Catalysed by 6-phosphofructokinase 2: CH75_22550.
- D-Tagatose 6-phosphate <=> D-Tagatose 1,6-bisphosphate. UTP + D-Tagatose 6-phosphate <=> UDP + D-Tagatose 1,6-bisphosphate (R03238, EC 2.7.1.11). Catalysed by 6-phosphofructokinase 2: CH75_22550.
- D-Tagatose 6-phosphate <=> D-Tagatose 1,6-bisphosphate. ITP + D-Tagatose 6-phosphate <=> IDP + D-Tagatose 1,6-bisphosphate (R03239, EC 2.7.1.11). Catalysed by 6-phosphofructokinase 2: CH75_22550.
- alpha-D-Glucose <=> alpha-D-Glucose 6-phosphate. ATP + alpha-D-Glucose <=> ADP + alpha-D-Glucose 6-phosphate (R01786, EC 2.7.1.2). Catalysed by glucokinase: CH75_16110, CH75_21310, CH75_18805, CH75_08620, CH75_09900.
- alpha-D-Galactosyl-(1->3)-1D-myo-inositol <=> D-Galactose + myo-Inositol. alpha-D-Galactosyl-(1->3)-1D-myo-inositol + H2O <=> myo-Inositol + D-Galactose (R01194, EC 3.2.1.22). Catalysed by alpha-galactosidase: CH75_13760.
- Raffinose => Sucrose. Raffinose + H2O <=> D-Galactose + Sucrose (R01103, EC 3.2.1.22). Catalysed by alpha-galactosidase: CH75_13760.
- Sucrose => D-Glucose + D-Fructose. Sucrose + H2O <=> D-Fructose + D-Glucose (R00801, EC 3.2.1.20). Catalysed by alpha-glucosidase: CH75_22230, CH75_22245.
- Melibiose => D-Galactose + D-Glucose. Melibiose + H2O <=> D-Galactose + D-Glucose (R01101, EC 3.2.1.22). Catalysed by alpha-galactosidase: CH75_13760.
- Stachyose => D-Galactose + Raffinose. Stachyose + H2O <=> Raffinose + D-Galactose (R03634, EC 3.2.1.22). Catalysed by alpha-galactosidase: CH75_13760.
- D-Gal alpha 1->6D-Gal alpha 1->6D-Glucose => Melibiose + D-Galactose. D-Gal alpha 1->6D-Gal alpha 1->6D-Glucose + H2O <=> D-Galactose + Melibiose (R05549, EC 3.2.1.22). Catalysed by alpha-galactosidase: CH75_13760.
- D-Glucose 1-phosphate <=> UDP-glucose. UTP + D-Glucose 1-phosphate <=> Diphosphate + UDP-glucose (R00289, EC 2.7.7.9). Catalysed by UTP--glucose-1-phosphate uridylyltransferase: CH75_06160.
- D-Glucose 1-phosphate <=> alpha-D-Glucose 6-phosphate (R00959, EC 5.4.2.2). Catalysed by phosphoglucomutase: CH75_10100; phosphomannomutase / phosphoglucomutase: CH75_24085, CH75_01005, CH75_20820.
- 3-beta-D-Galactosyl-sn-glycerol <=> Glycerol + D-Galactose. 3-beta-D-Galactosyl-sn-glycerol + H2O <=> D-Galactose + Glycerol (R01104, EC 3.2.1.22). Catalysed by alpha-galactosidase: CH75_13760.
- Epimelibiose <=> D-Mannose + D-Galactose. Epimelibiose + H2O <=> D-Mannose + D-Galactose (R01329, EC 3.2.1.22). Catalysed by alpha-galactosidase: CH75_13760.
- Melibiitol <=> D-Sorbitol + D-Galactose. Melibiitol + H2O <=> D-Sorbitol + D-Galactose (R02926, EC 3.2.1.22). Catalysed by alpha-galactosidase: CH75_13760.
- D-Galactosamine 6-phosphate => D-Tagatose 6-phosphate. D-Galactosamine 6-phosphate + H2O <=> D-Tagatose 6-phosphate + Ammonia (R08365, EC 3.5.99.-). Catalysed by D-galactosamine 6-phosphate deaminase/isomerase: CH75_13855.

## Modules complete in this genome
- Galactonate degradation, De Ley-Doudoroff pathway, galactonate => glycerate-3P (M00552)
